Protein neddylation in Aramus guarauna

Class: Protein modification. Proteins placed by automatic annotation (unreviewed entries).

Other members. Genes: Uba3 (ARAGUA_R07918, A0A7L1T6N4), Nae1 (ARAGUA_R07583, A0A7L1TKT8)
